Pathway: Novobiocin biosynthesis - Arthrobacter agilis
KEGG pathway aagi00401
Organism: Arthrobacter agilis (Prokaryotes > Bacteria > Actinomycetota > Arthrobacter)
The steps and any description are KEGG's general ones. This genome's genes are matched to them by orthology.
Only part of this genome's gene assignments is listed here.
Class: Metabolism > Biosynthesis of other secondary metabolites

Reactions:
* L-Tyrosine <=> 3-(4-Hydroxyphenyl)pyruvate. L-Tyrosine + 2-Oxoglutarate <=> 3-(4-Hydroxyphenyl)pyruvate + L-Glutamate (R00734, EC 2.6.1.1, 2.6.1.9). Catalysed by aspartate aminotransferase: aspC_1 (NCTC2676_1_00952), NCTC2676_1_02351; histidinol-phosphate aminotransferase: hisC (NCTC2676_1_00990), pat (NCTC2676_1_02890).
* Prephenate => 3-(4-Hydroxyphenyl)pyruvate. Prephenate + NAD+ <=> 3-(4-Hydroxyphenyl)pyruvate + CO2 + NADH + H+ (R01728, EC 1.3.1.12). Catalysed by prephenate dehydrogenase: tyrC (NCTC2676_1_01054).
